# Photosynthesis

Organism: Digitaria exilis
Source: MapMan bin assignment (PLAZA 5.0)

Photosynthesis > photophosphorylation (317):
Dexi2B01G0000030, Dexi3A01G0033410, Dexi3A01G0005020, Dexi6A01G0005250, Dexi5A01G0038210, Dexi9A01G0002050, Dexi8B01G0006600, Dexi3B01G0034860, Dexi1B01G0002060, Dexi9A01G0000210, Dexi9B01G0038250, Dexi1B01G0017120, Dexi4A01G0022840, Dexi9A01G0004370, Dexi3A01G0005000, Dexi1A01G0018250, Dexi1B01G0026960, Dexi9B01G0031340, Dexi2B01G0003870, Dexi4B01G0022310, Dexi5A01G0023150, Dexi5A01G0005380, Dexi7B01G0005800, Dexi2B01G0000070, Dexi9A01G0012500,
Dexi5B01G0015730, Dexi5B01G0018670, Dexi2B01G0035310, Dexi2B01G0016260, Dexi6A01G0009820, Dexi2A01G0004770, Dexi9A01G0039270, Dexi1B01G0010660, Dexi8A01G0002430, Dexi4A01G0009150, Dexi1A01G0018510, Dexi9A01G0030340, Dexi3A01G0014080, Dexi4B01G0009500, Dexi7B01G0008430, Dexi5A01G0033640, Dexi2A01G0018680, Dexi1A01G0000440, Dexi9A01G0007390, Dexi4B01G0008620, Dexi5B01G0030300, Dexi2A01G0027050, Dexi9B01G0015850, Dexi1A01G0002010, Dexi2A01G0030070,
Dexi5A01G0022960, Dexi3A01G0001950, Dexi9B01G0007110, Dexi2A01G0025310, Dexi5B01G0039150, Dexi9A01G0035470, Dexi2A01G0020080, Dexi9B01G0004070, Dexi9A01G0007440, Dexi6B01G0019910, Dexi2B01G0025700, Dexi2A01G0026220, Dexi6B01G0014070, Dexi3B01G0019940, Dexi3A01G0002330, DexiUA01G0015930, Dexi3B01G0021340, Dexi9B01G0038550, Dexi7A01G0008010, Dexi5B01G0029950, Dexi7A01G0012980, Dexi4B01G0012850, Dexi5A01G0039940, Dexi7A01G0022420, Dexi9A01G0048020,
Dexi8A01G0015960, Dexi4B01G0011130, Dexi4A01G0018330, Dexi3A01G0030310, Dexi8A01G0007630, Dexi9A01G0036730, Dexi1B01G0001280, Dexi7B01G0014890, Dexi7A01G0020360, Dexi2A01G0024090, Dexi2A01G0014580, Dexi4A01G0000020, Dexi4B01G0016940, Dexi3B01G0031600, Dexi9B01G0029910, Dexi5A01G0025370, DexiUA01G0008110, Dexi3A01G0032510, Dexi4A01G0024120, Dexi4A01G0020390, Dexi2B01G0011180, Dexi7B01G0014320, Dexi2B01G0018410, Dexi2A01G0002930, Dexi1A01G0029020,
Dexi1B01G0005210, Dexi7B01G0020860, Dexi4B01G0011120, Dexi8A01G0007500, Dexi1A01G0017090, Dexi1A01G0028470, Dexi6B01G0012450, Dexi9B01G0008500, DexiUA01G0003440, Dexi6A01G0011710, Dexi9B01G0029240, Dexi2A01G0004780, Dexi2A01G0034870, Dexi6A01G0007890, Dexi3A01G0027330, Dexi5A01G0034490, Dexi9B01G0035390, Dexi1A01G0020050, Dexi6B01G0004890, Dexi1B01G0026070, Dexi4B01G0019800, Dexi5A01G0027850, Dexi7A01G0013510, Dexi5A01G0018400, Dexi2A01G0030060,
Dexi8B01G0001830, Dexi1A01G0029410, Dexi1A01G0002390, Dexi7B01G0023160, Dexi4A01G0010840, Dexi5A01G0017230, Dexi4B01G0017930, Dexi9A01G0039560, Dexi2B01G0024850, Dexi7B01G0021820, Dexi6B01G0010520, Dexi4A01G0024710, Dexi6A01G0002120, Dexi2A01G0019650, Dexi8B01G0010100, Dexi6B01G0008660, Dexi6B01G0001930, Dexi9A01G0049070, Dexi9B01G0000250, Dexi4B01G0000020, Dexi9B01G0014090, Dexi5B01G0025650, Dexi9B01G0023550, DexiUA01G0003240, Dexi2A01G0004100,
Dexi2A01G0000310, Dexi9B01G0006910, Dexi9B01G0010720, Dexi2B01G0025600, Dexi5B01G0019050, Dexi1A01G0019550, Dexi6A01G0014130, Dexi7A01G0021110, Dexi5B01G0010650, DexiUA01G0003300, Dexi7B01G0008890, Dexi3B01G0002400, Dexi9A01G0006600, Dexi2B01G0010320, Dexi2B01G0029020, Dexi3B01G0014310, Dexi3B01G0025170, Dexi3B01G0034060, Dexi7B01G0013780, Dexi5B01G0034560, Dexi4A01G0010830, Dexi9A01G0000410, Dexi9B01G0000400, Dexi9B01G0048530, Dexi1A01G0011260,
Dexi4B01G0024000, Dexi5B01G0033810, Dexi4A01G0022870, Dexi6A01G0014380, Dexi9B01G0034880, Dexi9B01G0045450, Dexi2A01G0017600, Dexi4B01G0001050, Dexi8A01G0011170, Dexi7B01G0009450, Dexi6B01G0009870, Dexi5A01G0039470, Dexi2B01G0013560, Dexi5A01G0037590, Dexi3A01G0017300, Dexi7A01G0004930, Dexi5B01G0027890, Dexi3B01G0005040, Dexi2A01G0030530, Dexi9A01G0017020, Dexi7A01G0008590, Dexi2B01G0004270, Dexi9A01G0046570, Dexi2A01G0004760, Dexi2B01G0000290,
Dexi2B01G0018880, Dexi9A01G0008020, Dexi2A01G0004740, Dexi3A01G0019440, Dexi9A01G0024610, Dexi6B01G0000300, Dexi5A01G0038360, Dexi1A01G0003490, Dexi5A01G0029730, Dexi3B01G0001970, Dexi2A01G0036680, Dexi2B01G0024840, Dexi2B01G0013290, Dexi6A01G0021720, Dexi8A01G0008710, Dexi4B01G0022350, Dexi9A01G0008890, Dexi2A01G0004790, Dexi1B01G0015950, Dexi3A01G0024500, Dexi9B01G0006290, Dexi6B01G0006600, Dexi2B01G0016590, Dexi3B01G0009650, Dexi9B01G0015380,
Dexi5A01G0018730, Dexi4A01G0008260, Dexi5A01G0025430, Dexi5B01G0038250, Dexi9A01G0030990, Dexi9B01G0036150, Dexi5B01G0023420, Dexi2B01G0033580, Dexi9A01G0032560, Dexi6B01G0020750, Dexi1B01G0025240, Dexi8B01G0007610, Dexi3B01G0029320, Dexi3B01G0030010, Dexi2B01G0030080, Dexi1B01G0020190, Dexi1A01G0026420, Dexi2A01G0032880, Dexi3A01G0016610, Dexi9A01G0007220, Dexi7A01G0020140, Dexi5B01G0005810, Dexi9B01G0047430, Dexi8A01G0002000, Dexi2B01G0031640,
Dexi1B01G0000330, DexiUA01G0012910, Dexi9B01G0045910, Dexi6A01G0000510, Dexi5A01G0031990, Dexi1B01G0026450, Dexi9A01G0037600, Dexi7B01G0020300, Dexi1B01G0018180, Dexi1B01G0002440, Dexi2A01G0014300, Dexi5B01G0017580, Dexi1A01G0001300, Dexi5A01G0027700, Dexi8B01G0014170, Dexi6A01G0002090, Dexi5B01G0038120, Dexi2B01G0004280, Dexi1B01G0003530, Dexi5B01G0019510, Dexi2A01G0031210, Dexi2B01G0029030, Dexi9B01G0007050, Dexi4B01G0023470, Dexi2A01G0026210,
Dexi2A01G0029230, Dexi3A01G0028400, Dexi4A01G0024550, Dexi7B01G0004980, Dexi6B01G0001960, Dexi2B01G0028110, Dexi6B01G0012640, Dexi2A01G0000030, Dexi3A01G0020820, Dexi9A01G0014560, Dexi5B01G0035290, Dexi6A01G0000490, Dexi5B01G0028910, Dexi6B01G0000310, Dexi1A01G0021610, Dexi9B01G0048150, Dexi5B01G0028030, Dexi5A01G0029980, Dexi2A01G0021010, Dexi5A01G0015560, Dexi1A01G0002500, Dexi2B01G0022740, Dexi5A01G0035300, Dexi3A01G0028890, Dexi6A01G0012280,
Dexi7A01G0004030, Dexi5B01G0025590, Dexi9A01G0039490, Dexi1B01G0018770, Dexi7A01G0019540, Dexi2A01G0017290, Dexi2A01G0010990, Dexi7A01G0014020, Dexi5B01G0037450, Dexi2A01G0026950, Dexi8B01G0002230, Dexi1B01G0002350, Dexi9A01G0000400, Dexi9B01G0034150, Dexi9A01G0037360, Dexi3B01G0016940, Dexi7B01G0021120

Photosynthesis > calvin cycle (76):
Dexi1A01G0000440, Dexi1A01G0024140, Dexi1A01G0027340, Dexi1B01G0000330, Dexi1B01G0023180, Dexi1B01G0028130, Dexi2A01G0004600, Dexi2A01G0015480, Dexi2A01G0017320, Dexi2A01G0018630, Dexi2A01G0030710, Dexi2B01G0004150, Dexi2B01G0011180, Dexi2B01G0011810, Dexi2B01G0014460, Dexi2B01G0016290, Dexi2B01G0017420, Dexi2B01G0022980, Dexi2B01G0029530, Dexi3A01G0019940, Dexi3A01G0026030, Dexi3A01G0027330, Dexi3A01G0028540, Dexi3B01G0020550, Dexi3B01G0026710,
Dexi3B01G0029510, Dexi4A01G0002190, Dexi4A01G0006960, Dexi4A01G0013900, Dexi4B01G0001050, Dexi4B01G0002300, Dexi4B01G0007290, Dexi4B01G0013950, Dexi5A01G0009190, Dexi5A01G0032820, Dexi5A01G0034380, Dexi5B01G0009630, Dexi5B01G0032930, Dexi5B01G0034460, Dexi6A01G0013880, Dexi6A01G0021480, Dexi6B01G0012130, Dexi6B01G0020490, Dexi7A01G0005270, Dexi7A01G0008760, Dexi7A01G0017510, Dexi7B01G0006190, Dexi7B01G0008430, Dexi7B01G0009610, Dexi7B01G0018190,
Dexi8A01G0002980, Dexi8A01G0004670, Dexi8A01G0018450, Dexi8A01G0018460, Dexi8B01G0002690, Dexi8B01G0004080, Dexi8B01G0016890, Dexi8B01G0016900, Dexi9A01G0000210, Dexi9A01G0004330, Dexi9A01G0022050, Dexi9A01G0025380, Dexi9A01G0028580, Dexi9A01G0040250, Dexi9A01G0045870, Dexi9A01G0048230, Dexi9B01G0000250, Dexi9B01G0004030, Dexi9B01G0024780, Dexi9B01G0027470, Dexi9B01G0039340, Dexi9B01G0045160, Dexi9B01G0047640, DexiUA01G0004730, DexiUA01G0016570,
RBCS

Photosynthesis > photorespiration (45):
- Dexi1A01G0000300
- Dexi1A01G0005560
- Dexi1B01G0000190
- Dexi1B01G0005250
- Dexi2A01G0000520
- Dexi3A01G0004940
- Dexi3A01G0028730
- Dexi3B01G0004990
- Dexi3B01G0029860
- Dexi5A01G0000880
- Dexi5A01G0014180
- Dexi5A01G0014940
- Dexi5A01G0023610
- Dexi5A01G0024940
- Dexi5A01G0033980
- Dexi5B01G0000870
- Dexi5B01G0014340
- Dexi5B01G0015100
- Dexi5B01G0023800
- Dexi5B01G0025160
- Dexi5B01G0034100
- Dexi6A01G0010290
- Dexi6A01G0010310
- Dexi6A01G0010350
- Dexi6A01G0010370
- Dexi6A01G0010380
- Dexi6A01G0017570
- Dexi6B01G0016270
- Dexi7A01G0010820
- Dexi7A01G0019300
- Dexi7B01G0000510
- Dexi7B01G0000520
- Dexi7B01G0000540
- Dexi7B01G0000560
- Dexi7B01G0000590
- Dexi7B01G0011610
- Dexi7B01G0020110
- Dexi9A01G0024020
- Dexi9A01G0027740
- Dexi9B01G0005860
- Dexi9B01G0026660
- DexiUA01G0008520
- DexiUA01G0016540
- DexiUA01G0016550
- DexiUA01G0026490

Photosynthesis > CAM/C4 photosynthesis (21):
- Dexi1A01G0010650
- Dexi1A01G0030830
- Dexi1B01G0009970
- Dexi1B01G0029740
- Dexi2A01G0014850
- Dexi2B01G0013860
- Dexi4A01G0014780
- Dexi4B01G0014770
- Dexi5A01G0002350
- Dexi5A01G0009660
- Dexi5A01G0027510
- Dexi5B01G0002410
- Dexi5B01G0027710
- Dexi6A01G0011920
- Dexi6B01G0010150
- Dexi7A01G0014650
- Dexi7B01G0013510
- Dexi9A01G0020550
- Dexi9B01G0020110
- DexiUA01G0010840
- DexiUA01G0028060

Photosynthesis > carbon dioxide-bicarbonate interconversion (27):
Dexi1A01G0015970, Dexi1B01G0014840, Dexi2A01G0019430, Dexi2A01G0020030, Dexi2B01G0018220, Dexi2B01G0018760, Dexi3A01G0003220, Dexi3B01G0003260, Dexi3B01G0031870, Dexi4A01G0017220, Dexi4B01G0016950, Dexi5A01G0021420, Dexi5A01G0021430, Dexi5A01G0021440, Dexi5B01G0021480, Dexi5B01G0021490, Dexi5B01G0021500, Dexi6A01G0016610, Dexi6A01G0016620, Dexi6B01G0014440, Dexi6B01G0014500, Dexi7A01G0005880, Dexi7B01G0006790, Dexi8A01G0003200, Dexi8A01G0005730,
Dexi8B01G0002860, Dexi8B01G0004910

Identifier: 1
Child terms with annotated genes: Photosynthesis > photophosphorylation (317); Photosynthesis > calvin cycle (76); Photosynthesis > photorespiration (45); Photosynthesis > CAM/C4 photosynthesis (21); Photosynthesis > carbon dioxide-bicarbonate interconversion (27)
